Spermidine biosynthesis in Orenia metallireducens

Class: Amine and polyamine biosynthesis. Proteins placed by automatic annotation (unreviewed entries).

Sub-pathway: spermidine from putrescine
Step 1 of 1: spermidine synthase (EC 2.5.1.16). Genes: speE (U472_07130, A0A1C0AAD1), speE (U472_07795, A0A1C0AAR2), speE (SAMN06265827_107119, A0A285GH85), speE (SAMN06265827_11337, A0A285H5Z1)
  S-adenosyl 3-(methylsulfanyl)propylamine + putrescine = S-methyl-5'-thioadenosine + spermidine + H(+) [RHEA:12721]
